Organism: Neisseria brasiliensis. Proteins placed by automatic annotation (unreviewed entries).

Member: D-alanine--D-alanine ligase (EC 6.3.2.4). Genes: ddl (GJU80_04405, A0A7X2GZB7)
  2 D-alanine + ATP = D-alanyl-D-alanine + ADP + phosphate + H(+) [RHEA:11224]
Member: UDP-N-acetylmuramate dehydrogenase (EC 1.3.1.98). Genes: murB (GJU80_00665, A0A5Q3S5G6)
  UDP-N-acetyl-alpha-D-muramate + NADP(+) = UDP-N-acetyl-3-O-(1-carboxyvinyl)-alpha-D-glucosamine + NADPH + H(+) [RHEA:12248]
Member: glutamate racemase (EC 5.1.1.3). Genes: murI (GJU80_08225, A0A5Q3S433)
  L-glutamate = D-glutamate [RHEA:12813]
Member: UDP-N-acetylmuramoyl-L-alanine--D-glutamate ligase (EC 6.3.2.9). Genes: murD (GJU80_04425, A0A7X2KXM0)
  UDP-N-acetyl-alpha-D-muramoyl-L-alanine + D-glutamate + ATP = UDP-N-acetyl-alpha-D-muramoyl-L-alanyl-D-glutamate + ADP + phosphate + H(+) [RHEA:16429]
Member: UDP-N-acetylglucosamine 1-carboxyvinyltransferase (EC 2.5.1.7). Genes: murA (GJU80_06330, A0A5Q3S108)
  phosphoenolpyruvate + UDP-N-acetyl-alpha-D-glucosamine = UDP-N-acetyl-3-O-(1-carboxyvinyl)-alpha-D-glucosamine + phosphate [RHEA:18681]
Member: UDP-N-acetylmuramate--L-alanine ligase (EC 6.3.2.8). Genes: murC (GJU80_04410, A0A7X2GXH4)
  UDP-N-acetyl-alpha-D-muramate + L-alanine + ATP = UDP-N-acetyl-alpha-D-muramoyl-L-alanine + ADP + phosphate + H(+) [RHEA:23372]
Member: UDP-N-acetylmuramoyl-L-alanyl-D-glutamate--2,6-diaminopimelate ligase (EC 6.3.2.13). Genes: murE (GJU80_04455, A0A7X2GY01)
  UDP-N-acetyl-alpha-D-muramoyl-L-alanyl-D-glutamate + meso-2,6-diaminopimelate + ATP = UDP-N-acetyl-alpha-D-muramoyl-L-alanyl-gamma-D-glutamyl-meso-2,6-diaminopimelate + ADP + phosphate + H(+) [RHEA:23676]
Member: peptidoglycan glycosyltransferase (EC 2.4.99.28). Genes: ftsW (GJU80_04420, A0A5Q3S3B4), mtgA (GJU80_09110, A0A5Q3S4K2), GJU80_08610 (A0A7X2GZ04), rodA (GJU80_11665, A0A7X2H0G4)
  [GlcNAc-(1->4)-Mur2Ac(oyl-L-Ala-gamma-D-Glu-L-Lys-D-Ala-D-Ala)](n)-di-trans,octa-cis-undecaprenyl diphosphate + beta-D-GlcNAc-(1->4)-Mur2Ac(oyl-L-Ala-gamma-D-Glu-L-Lys-D-Ala-D-Ala)-di-trans,octa-cis-undecaprenyl diphosphate = [GlcNAc-(1->4)-Mur2Ac(oyl-L-Ala-gamma-D-Glu-L-Lys-D-Ala-D-Ala)](n+1)-di-trans,octa-cis-undecaprenyl diphosphate + di-trans,octa-cis-undecaprenyl diphosphate + H(+) [RHEA:23708]
Member: UDP-N-acetylmuramoyl-tripeptide--D-alanyl-D-alanine ligase (EC 6.3.2.10). Genes: murF (GJU80_04440, A0A7X2KYA2)
  D-alanyl-D-alanine + UDP-N-acetyl-alpha-D-muramoyl-L-alanyl-gamma-D-glutamyl-meso-2,6-diaminopimelate + ATP = UDP-N-acetyl-alpha-D-muramoyl-L-alanyl-gamma-D-glutamyl-meso-2,6-diaminopimeloyl-D-alanyl-D-alanine + ADP + phosphate + H(+) [RHEA:28374]
Member: phospho-N-acetylmuramoyl-pentapeptide-transferase (EC 2.7.8.13). Genes: mraY (GJU80_04435, A0A7X2KY58)
  UDP-N-acetyl-alpha-D-muramoyl-L-alanyl-gamma-D-glutamyl-meso-2,6-diaminopimeloyl-D-alanyl-D-alanine + di-trans,octa-cis-undecaprenyl phosphate = di-trans,octa-cis-undecaprenyl diphospho-N-acetyl-alpha-D-muramoyl-L-alanyl-D-glutamyl-meso-2,6-diaminopimeloyl-D-alanyl-D-alanine + UMP [RHEA:28386]
Member: undecaprenyldiphospho-muramoylpentapeptide beta-N-acetylglucosaminyltransferase (EC 2.4.1.227). Genes: murG (GJU80_04415, A0A7X2GXP8)
  di-trans,octa-cis-undecaprenyl diphospho-N-acetyl-alpha-D-muramoyl-L-alanyl-D-glutamyl-meso-2,6-diaminopimeloyl-D-alanyl-D-alanine + UDP-N-acetyl-alpha-D-glucosamine = di-trans,octa-cis-undecaprenyl diphospho-[N-acetyl-alpha-D-glucosaminyl-(1->4)]-N-acetyl-alpha-D-muramoyl-L-alanyl-D-glutamyl-meso-2,6-diaminopimeloyl-D-alanyl-D-alanine + UDP + H(+) [RHEA:31227]
Other members. Genes: GJU80_07995 (A0A5Q3S0D4), murJ (GJU80_05370, A0A5Q3S2U5), penA (GJU80_04460, A0A7X2GXE8), GJU80_11355 (A0A7X2H0C5)

Pathway: peptidoglycan biosynthesis (cell wall biogenesis) in Neisseria brasiliensis.
